Organism: Corynebacterium epidermidicanis. Proteins placed by automatic annotation (unreviewed entries).

Sub-pathway: (S)-dihydroorotate from bicarbonate
Step 1 of 3: carbamoyl-phosphate synthase (glutamine-hydrolyzing) (EC 6.3.5.5); glutaminase (EC 3.5.1.2). Genes: carA (CEPID_06895, A0A0G3GWN5)
  hydrogencarbonate + L-glutamine + 2 ATP + H2O = carbamoyl phosphate + L-glutamate + 2 ADP + phosphate + 2 H(+) [RHEA:18633]
  L-glutamine + H2O = L-glutamate + NH4(+) [RHEA:15889]
Step 1 of 3: carbamoyl-phosphate synthase (glutamine-hydrolyzing) (EC 6.3.5.5); carbamoyl-phosphate synthase (ammonia) (EC 6.3.4.16). Genes: carB (CEPID_06890, A0A0G3GPW2)
  hydrogencarbonate + L-glutamine + 2 ATP + H2O = carbamoyl phosphate + L-glutamate + 2 ADP + phosphate + 2 H(+) [RHEA:18633]
  hydrogencarbonate + NH4(+) + 2 ATP = carbamoyl phosphate + 2 ADP + phosphate + 2 H(+) [RHEA:18029]
Step 2 of 3: aspartate carbamoyltransferase (EC 2.1.3.2). Genes: pyrB (CEPID_06905, A0A0G3GQ08)
  carbamoyl phosphate + L-aspartate = N-carbamoyl-L-aspartate + phosphate + H(+) [RHEA:20013]
Step 3 of 3: dihydroorotase (EC 3.5.2.3). Genes: pyrC (CEPID_06900, A0A0G3GUP4)
  (S)-dihydroorotate + H2O = N-carbamoyl-L-aspartate + H(+) [RHEA:24296]

Sub-pathway: orotate from (S)-dihydroorotate (quinone route)
Step 1 of 1: dihydroorotate dehydrogenase (quinone) (EC 1.3.5.2). Genes: pyrD (CEPID_06510, A0A0G3GPP7)
  (S)-dihydroorotate + a quinone = orotate + a quinol [RHEA:30187]

Sub-pathway: UMP from orotate
Step 1 of 2: orotate phosphoribosyltransferase (EC 2.4.2.10). Genes: pyrE (CEPID_01565, A0A0G3GRN8)
  orotidine 5'-phosphate + diphosphate = orotate + 5-phospho-alpha-D-ribose 1-diphosphate [RHEA:10380]
Step 2 of 2: orotidine-5'-phosphate decarboxylase (EC 4.1.1.23). Genes: pyrF (CEPID_06885, A0A0G3GRP9)
  orotidine 5'-phosphate + H(+) = UMP + CO2 [RHEA:11596]

Pathway: UMP biosynthesis via de novo pathway (pyrimidine metabolism) in Corynebacterium epidermidicanis.
